Organism: Saonia flava. Proteins placed by automatic annotation (unreviewed entries).

Sub-pathway: UDP from UMP (UMPK route)
Step 1 of 1: UMP kinase (EC 2.7.4.22). Genes: pyrH (GGR42_001454, A0A846QWN8)
  UMP + ATP = UDP + ADP [RHEA:24400]

Sub-pathway: CTP from UDP
Step 2 of 2: CTP synthase (glutamine hydrolyzing) (EC 6.3.4.2). Genes: pyrG (GGR42_000980, A0A846QQY7)
  UTP + L-glutamine + ATP + H2O = CTP + L-glutamate + ADP + phosphate + 2 H(+) [RHEA:26426]
  L-glutamine + H2O = L-glutamate + NH4(+) [RHEA:15889]
  UTP + NH4(+) + ATP = CTP + ADP + phosphate + 2 H(+) [RHEA:16597]

Pathway: CTP biosynthesis via de novo pathway (pyrimidine metabolism) in Saonia flava.
